One subsystem of EMBL GEMs Liberibacter crescens BT 1, a genome-scale metabolic model of Liberibacter crescens BT 1: 4 reactions and 4 genes.
The model file names no subsystems; reactions are grouped by the subsystem or pathway that their identifiers have in BiGG, VMH, KEGG or MetaCyc, so a group may be only a fragment of its pathway.

1. Malic enzyme (NADP), EC 1.1.1.40
   L-Malate + NADP+ -> CO2 + NADPH + Pyruvate  (cytosol)
   Genes: WP_015273247.1

2. Inorganic diphosphatase, EC 3.6.1.1
   H2O + Diphosphate -> H+ + 2 Phosphate  (cytosol)
   Genes: WP_015273437.1 or WP_015273476.1

3. Inorganic triphosphatase, EC 3.6.1.25
   H2O + Inorganic triphosphate -> H+ + Phosphate + Diphosphate  (cytosol)
   Genes: WP_015273476.1

4. Phosphoenolpyruvate carboxykinase, EC 4.1.1.49
   ATP + Oxaloacetate -> ADP + CO2 + Phosphoenolpyruvate  (cytosol)
   Genes: WP_015273772.1

Genes: WP_015273247.1, WP_015273437.1, WP_015273476.1, WP_015273772.1

Subsystem: Anaplerotic Reactions